A KEGG organism pathway
Organism: Miniopterus natalensis (Natal long-fingered bat) (Eukaryotes > Animals > Mammals > Chiroptera)
Genes are placed on KEGG's reference pathway by orthology. The organism may not use every step.

## Interactions and regulation (reference wiring, genes placed by orthology)
Ultra-long-chain omega-hydroxy fatty acid binds the complex of KRT7 group (KRT7, KRT82, KRT72, KRT80, KRT84, KRT6A, KRT5, KRT71, KRT2, KRT1, KRT77, KRT3, KRT4, KRT79, KRT78, KRT85, KRT8, 107528125 [KRT2], 107528127 [KRT2], 107528131 [KRT2], 107528164 [KRT2], 107528165 [KRT2], 107528166 [KRT2], 107528170 [KRT2], 107528172 [KRT2], 107528175 [KRT2], 107528287 [KRT2], 107528288 [KRT2], 107528289 [KRT2]) + DSG1 group (DSG1, DSG2, DSG3, DSG4).

## Genes
SPTLC1 (107534020): serine palmitoyltransferase 1 [K00654; EC 2.3.1.50]
SPTLC3 (107536350): serine palmitoyltransferase 3 [K00654; EC 2.3.1.50]
SPTLC2 (107542765): serine palmitoyltransferase 2 [K00654; EC 2.3.1.50]
UGCG (107537675): ceramide glucosyltransferase [K00720; EC 2.4.1.80]
GBA1 (107543853): glucosylceramidase [K01201; EC 3.2.1.45]
FURIN (107540400): furin [K01349; EC 3.4.21.75]
CAPN1 (107533638): calpain-1 catalytic subunit [K01367; EC 3.4.22.52]
BLMH (107528805): bleomycin hydrolase [K01372; EC 3.4.22.40]
PADI6 (107542177): protein-arginine deiminase type-6 [K01481; EC 3.5.3.15]
PADI3 (107542191): protein-arginine deiminase type-3 [K01481; EC 3.5.3.15]
PADI1 (107542196): protein-arginine deiminase type-1 [K01481; EC 3.5.3.15]
PADI2 (107542206): protein-arginine deiminase type-2 [K01481; EC 3.5.3.15]
HAL (107544106): histidine ammonia-lyase isoform X1 [K01745; EC 4.3.1.3]
PPP2R1B (107531299): serine/threonine-protein phosphatase 2A 65 kDa regulatory subunit A beta isoform [K03456]
PPP2R1A (107540441): serine/threonine-protein phosphatase 2A 65 kDa regulatory subunit A alpha isoform [K03456]
PPP2R2C (107524098): protein phosphatase 2, regulatory subunit B, gamma [K04354]
PPP2R2B (107529477): serine/threonine-protein phosphatase 2A 55 kDa regulatory subunit B beta isoform isoform X1 [K04354]
PPP2R2A (107529884): serine/threonine-protein phosphatase 2A 55 kDa regulatory subunit B alpha isoform isoform X1 [K04354]
PPP2R2D (107530370): serine/threonine-protein phosphatase 2A 55 kDa regulatory subunit B delta isoform isoform X1 [K04354]
PPP2CA (107525394): serine/threonine-protein phosphatase 2A catalytic subunit alpha isoform [K04382; EC 3.1.3.16]
PPP2CB (107534103): serine/threonine-protein phosphatase 2A catalytic subunit beta isoform [K04382; EC 3.1.3.16]
CASP14 (107534307): caspase 14 [K04401; EC 3.4.22.-]
KDSR (107545411): 3-ketodihydrosphingosine reductase [K04708; EC 1.1.1.102]
TGM1 (107531735): protein-glutamine gamma-glutamyltransferase K [K05619; EC 2.3.2.13]
TGM3 (107539332): protein-glutamine gamma-glutamyltransferase E [K05620; EC 2.3.2.13]
TGM5 (107536352): protein-glutamine gamma-glutamyltransferase 5 isoform X1 [K05622; EC 2.3.2.13]
ABCA12 (107524841): ATP-binding cassette, subfamily A (ABC1), member 12 [K05646]
TJP1 (107527961): tight junction protein ZO-1 [K05701]
CLDN15 (107526510): claudin-15 [K06087]
CLDN3 (107526582): claudin-3 [K06087]
CLDN4 (107526583): claudin-4 isoform X1 [K06087]
CLDN1 (107527299): claudin-1 [K06087]
CLDN16 (107527366): claudin-16 [K06087]
CLDN20 (107527824): claudin-20 [K06087]
CLDN11 (107529521): claudin-11 [K06087]
CLDN5 (107530497): claudin-5 [K06087]
CLDN19 (107531162): claudin-19 [K06087]
CLDN25 (107531292): LOW QUALITY PROTEIN: putative claudin-25 [K06087]
CLDN2 (107532131): claudin-2 [K06087]
CLDN34 (107533012): claudin-34 [K06087]
CLDN6 (107535846): claudin-6 [K06087]
CLDN9 (107535847): claudin-9 [K06087]
CLDN17 (107539888): claudin-17 [K06087]
CLDN22 (107541283): claudin-22-like [K06087]
107541286: putative claudin-24 [K06087]
107541287: claudin-22-like [K06087]
CLDN12 (107541738): claudin-12 [K06087]
CLDN14 (107543691): claudin-14 [K06087]
CLDN7 (107544613): claudin-7 [K06087]
CLDN10 (107545903): claudin-10 isoform X1 [K06087]
CLDN18 (107546080): claudin-18 isoform X1 [K06087]
OCLN (107537805): occludin [K06088]
COL4A3 (107525529): collagen alpha-3(IV) chain [K06237]
COL4A4 (107525530): collagen alpha-4(IV) chain [K06237]
COL4A5 (107526032): collagen alpha-5(IV) chain isoform X1 [K06237]
COL4A6 (107526046): collagen alpha-6(IV) chain [K06237]
COL4A1 (107530382): collagen alpha-1(IV) chain [K06237]
COL4A2 (107530384): collagen alpha-2(IV) chain [K06237]
LAMA5 (107529572): laminin subunit alpha-5 [K06240]
LAMA3 (107535921): laminin, alpha 3/5 [K06240]
107535922: laminin, alpha 3/5 [K06240]
LAMB3 (107532931): laminin subunit beta-3 [K06244]
LAMC2 (107546249): laminin subunit gamma-2 [K06246]
ITGA6 (107530895): integrin alpha-6 isoform X1 [K06485]
ITGB4 (107536630): integrin beta-4 isoform X1 [K06525]
DSG1 (107524151): desmoglein 1 [K07596]
DSG2 (107524190): desmoglein 2 [K07597]
DSG3 (107524204): desmoglein 3 [K07598]
DSG4 (107524189): desmoglein 4 [K07599]
DSC1 (107524202): desmocollin 1 [K07600]
COL17A1 (107536413): collagen type XVII alpha [K07603]
KRT18 (107528181): keratin, type I cytoskeletal 18 [K07604]
107538714: keratin, type I cytoskeletal 42 [K07604]
KRT32 (107538715): keratin, type I cuticular Ha2 [K07604]
107538716: keratin, type I cuticular Ha7-like [K07604]
107538727: keratin, type I cytoskeletal 13-like [K07604]
KRT12 (107538733): keratin, type I cytoskeletal 12 [K07604]
KRT39 (107538734): keratin, type I cytoskeletal 39 [K07604]
KRT40 (107538735): keratin, type I cytoskeletal 40 [K07604]
KRT23 (107538736): keratin, type I cytoskeletal 23 [K07604]
107538737: keratin, type I cuticular Ha3-I-like [K07604]
KRT20 (107538753): keratin, type I cytoskeletal 20 [K07604]
KRT10 (107538755): keratin, type I cytoskeletal 10 [K07604]
KRT35 (107538759): keratin, type I cuticular Ha5 [K07604]
107538760: keratin, type I cuticular Ha8-like [K07604]
107538762: keratin, type I cuticular Ha8-like [K07604]
KRT36 (107538763): keratin, type I cuticular Ha6 isoform X1 [K07604]
107538766: keratin, type I cuticular Ha1 [K07604]
KRT24 (107538772): keratin, type I cytoskeletal 24 [K07604]
KRT28 (107538773): keratin, type I cytoskeletal 28 [K07604]
107538774: keratin, type I cytoskeletal 26-like [K07604]
KRT25 (107538775): keratin, type I cytoskeletal 25 [K07604]
KRT27 (107538776): keratin, type I cytoskeletal 27 [K07604]
KRT15 (107538778): keratin, type I cytoskeletal 15 isoform X1 [K07604]
KRT19 (107538779): keratin, type I cytoskeletal 19 [K07604]
107538782: keratin, type I cytoskeletal 14 isoform X1 [K07604]
107538783: keratin, type I cytoskeletal 17 [K07604]
107538784: keratin, type I cytoskeletal 16 isoform X1 [K07604]
KRT7 (107528124): keratin, type II cytoskeletal 7 [K07605]
107528125: keratin, type II cuticular Hb1-like [K07605]
107528127: keratin, type II cuticular Hb6 [K07605]
KRT82 (107528128): keratin, type II cuticular Hb2 [K07605]
KRT72 (107528129): keratin, type II cytoskeletal 72 [K07605]
107528131: LOW QUALITY PROTEIN: keratin, type II cytoskeletal 3-like [K07605]
KRT80 (107528162): keratin, type II cytoskeletal 80 isoform X1 [K07605]
KRT84 (107528163): keratin, type II cuticular Hb4 [K07605]
107528164: keratin, type II cytoskeletal 5-like [K07605]
107528165: keratin, type II cytoskeletal 75 [K07605]
107528166: keratin, type II cytoskeletal 6A-like [K07605]
KRT6A (107528167): keratin, type II cytoskeletal 6C [K07605]
KRT5 (107528168): keratin, type II cytoskeletal 5 [K07605]
KRT71 (107528169): keratin, type II cytoskeletal 71 [K07605]
107528170: keratin, type II cytoskeletal 74-like [K07605]
KRT2 (107528171): keratin, type II cytoskeletal 2 epidermal isoform X1 [K07605]
107528172: keratin, type II cytoskeletal 73 [K07605]
KRT1 (107528173): keratin, type II cytoskeletal 1 isoform X1 [K07605]
KRT77 (107528174): keratin, type II cytoskeletal 1b [K07605]
107528175: keratin, type II cytoskeletal 2 oral-like [K07605]
KRT3 (107528176): keratin, type II cytoskeletal 3 [K07605]
KRT4 (107528177): keratin, type II cytoskeletal 4 [K07605]
KRT79 (107528178): keratin, type II cytoskeletal 79 [K07605]
KRT78 (107528179): keratin, type II cytoskeletal 78 isoform X1 [K07605]
KRT85 (107528286): keratin, type II cuticular Hb5 isoform X1 [K07605]
107528287: keratin, type II cuticular Hb5-like [K07605]
107528288: keratin, type II microfibrillar, component 7C [K07605]
107528289: keratin, type II cuticular Hb1-like [K07605]
KRT8 (107528291): keratin, type II cytoskeletal 8 [K07605]
ALOX12B (107544536): arachidonate 12-lipoxygenase (R-type) [K08021; EC 1.13.11.-]
PRSS8 (107540821): prostasin [K08664; EC 3.4.21.-]
ST14 (107530512): suppressor of tumorigenicity 14 protein [K08670; EC 3.4.21.109]
PCSK6 (107527549): proprotein convertase subtilisin/kexin type 6 [K08672; EC 3.4.21.-]
EPHX2 (107538569): bifunctional epoxide hydrolase 2 [K08726; EC 3.3.2.10, 3.1.3.76]
SLC27A1 (107534343): long-chain fatty acid transport protein 1 [K08745; EC 6.2.1.-]
SLC27A4 (107536191): long-chain fatty acid transport protein 4 [K08745; EC 6.2.1.-]
JUP (107538780): junction plakoglobin isoform X1 [K10056]
ELOVL1 (107542721): elongation of very long chain fatty acids protein 1 isoform X1 [K10247; EC 2.3.1.199]
ELOVL4 (107532845): elongation of very long chain fatty acids protein 4 [K10249; EC 2.3.1.199]
DSP (107529112): desmoplakin [K10381]
DST (107525803): dystonin isoform X1 [K10382]
EVPL (107536643): envoplakin [K10383]
107540767: filaggrin-like [K10384]
FLG2 (107540769): filaggrin-2 [K10384]
PPL (107538261): periplakin [K10386]
PKP1 (107535994): plakophilin-1 [K10387]
PLEC (107539948): plectin [K10388]
PPP2R3C (107526093): serine/threonine-protein phosphatase 2A regulatory subunit B'' subunit gamma isoform X1 [K11583]
PPP2R3B (107545227): serine/threonine-protein phosphatase 2A regulatory subunit B'' subunit beta [K11583]
PPP2R3A (107546091): serine/threonine-protein phosphatase 2A regulatory subunit B'' subunit alpha isoform X1 [K11583]
PPP2R5B (107533585): serine/threonine-protein phosphatase 2A 56 kDa regulatory subunit beta isoform isoform X1 [K11584]
PPP2R5C (107536493): serine/threonine-protein phosphatase 2A 56 kDa regulatory subunit gamma isoform isoform X1 [K11584]
PPP2R5D (107536901): serine/threonine-protein phosphatase 2A 56 kDa regulatory subunit delta isoform [K11584]
PPP2R5A (107542012): serine/threonine-protein phosphatase 2A 56 kDa regulatory subunit alpha isoform [K11584]
PPP2R5E (107545671): serine/threonine-protein phosphatase 2A 56 kDa regulatory subunit epsilon isoform [K11584]
PKP2 (107528355): plakophilin 2 [K12642]
ABHD5 (107524316): 1-acylglycerol-3-phosphate O-acyltransferase ABHD5 [K13699; EC 2.3.1.51]
COL7A1 (107529360): collagen type VII alpha [K16628]
PNPLA1 (107545587): patatin-like phospholipase domain-containing protein 1 [K16813; EC 2.3.1.296]
GBA2 (107544931): non-lysosomal glucosylceramidase isoform X1 [K17108; EC 3.2.1.45]
S100A10 (107540782): protein S100-A10 [K17274]
CYP4F22 (107534292): cytochrome P450 4F22 [K17731; EC 1.14.14.177]
TCHH (107540764): trichohyalin [K18626]
ALOXE3 (107544535): hydroperoxide isomerase ALOXE3 [K18684; EC 4.2.1.152, 5.4.4.7]
S100A8 (107542695): protein S100-A8 [K21127]
S100A9 (107542687): protein S100-A9 [K21128]
EPHX3 (107534291): epoxide hydrolase 3 [K22368; EC 3.3.2.10]
CDSN (107538511): corneodesmosin [K23457]
S100A1 (107543775): protein S100-A1 [K23758]
S100A2 (107543774): protein S100-A2 [K23759]
S100A3 (107543788): protein S100-A3 [K23760]
S100A4 (107543772): protein S100-A4 [K23761]
S100A5 (107543793): protein S100-A5 [K23762]
S100A11 (107540781): protein S100-A11/13 [K23765]
S100A13 (107543759): protein S100-A11/13 [K23765]
S100A12 (107542697): protein S100-A12 [K23766]
S100A16 (107543763): protein S100-A16 [K23768]
SDR9C7 (107546232): short-chain dehydrogenase/reductase family 9C member 7 [K24425; EC 1.1.1.-]
ASPRV1 (107529293): retroviral-like aspartic protease 1 [K24552; EC 3.4.23.-]
CERS3 (107527642): ceramide synthase 3 [K24622; EC 2.3.1.297, 2.3.1.298]
IVL (107542706): involucrin [K28330]
KAZN (107531566): kazrin [K28344]
PKP3 (107542339): plakophilin 3 [K28841]

Name of this pathway: Cornified envelope formation - Miniopterus natalensis (Natal long-fingered bat)
KEGG pathway mna04382
Class: Organismal Systems > Development and regeneration
